# Terpenoid backbone biosynthesis - Limnobaculum zhutongyuii
KEGG pathway prag00900
Organism: Limnobaculum zhutongyuii (Prokaryotes > Bacteria > Enterobacteria > Limnobaculum)
Derived from the reference map by orthology, which does not show that the pathway is active here.
Class: Metabolism > Metabolism of terpenoids and polyketides

[C5 isoprenoid biosynthesis, non-mevalonate pathway (module M00096, partly present)]
1. D-Glyceraldehyde 3-phosphate + Pyruvate <=> 1-Deoxy-D-xylulose 5-phosphate. Pyruvate + D-Glyceraldehyde 3-phosphate <=> 1-Deoxy-D-xylulose 5-phosphate + CO2 (R05636, EC 2.2.1.7). Catalysed by 1-deoxy-D-xylulose-5-phosphate synthase: EKN56_04510.
2. 1-Deoxy-D-xylulose 5-phosphate => 2-C-Methyl-D-erythritol 4-phosphate. 2-C-Methyl-D-erythritol 4-phosphate + NADP+ <=> 1-Deoxy-D-xylulose 5-phosphate + NADPH + H+ (R05688, EC 1.1.1.267). Catalysed by 1-deoxy-D-xylulose-5-phosphate reductoisomerase: EKN56_04065.
3. 2-C-Methyl-D-erythritol 4-phosphate => 4-(Cytidine 5'-diphospho)-2-C-methyl-D-erythritol. 2-C-Methyl-D-erythritol 4-phosphate + CTP <=> 4-(Cytidine 5'-diphospho)-2-C-methyl-D-erythritol + Diphosphate (R05633, EC 2.7.7.60). Catalysed by 2-C-methyl-D-erythritol 4-phosphate cytidylyltransferase: EKN56_12255.
4. 4-(Cytidine 5'-diphospho)-2-C-methyl-D-erythritol => 2-Phospho-4-(cytidine 5'-diphospho)-2-C-methyl-D-erythritol. 4-(Cytidine 5'-diphospho)-2-C-methyl-D-erythritol + ATP <=> 2-Phospho-4-(cytidine 5'-diphospho)-2-C-methyl-D-erythritol + ADP (R05634, EC 2.7.1.148). Catalysed by 4-diphosphocytidyl-2-C-methyl-D-erythritol kinase: EKN56_09265.
5. 2-Phospho-4-(cytidine 5'-diphospho)-2-C-methyl-D-erythritol => 2-C-Methyl-D-erythritol 2,4-cyclodiphosphate. 2-Phospho-4-(cytidine 5'-diphospho)-2-C-methyl-D-erythritol <=> 2-C-Methyl-D-erythritol 2,4-cyclodiphosphate + CMP (R05637, EC 4.6.1.12). Catalysed by 2-C-methyl-D-erythritol 2,4-cyclodiphosphate synthase: EKN56_12250.
6. 2-C-Methyl-D-erythritol 2,4-cyclodiphosphate => 1-Hydroxy-2-methyl-2-butenyl 4-diphosphate. 2-C-Methyl-D-erythritol 2,4-cyclodiphosphate + 2 Reduced ferredoxin <=> 1-Hydroxy-2-methyl-2-butenyl 4-diphosphate + H2O + 2 Oxidized ferredoxin (R08689, EC 1.17.7.1). Catalysed by (E)-4-hydroxy-3-methylbut-2-enyl-diphosphate synthase: EKN56_17600. Alternatively: 1-Hydroxy-2-methyl-2-butenyl 4-diphosphate + H2O + Oxidized flavodoxin <=> 2-C-Methyl-D-erythritol 2,4-cyclodiphosphate + Reduced flavodoxin (R10859, EC 1.17.7.3). Catalysed by (E)-4-hydroxy-3-methylbut-2-enyl-diphosphate synthase: EKN56_17600.
7. 1-Hydroxy-2-methyl-2-butenyl 4-diphosphate => Isopentenyl diphosphate. 1-Hydroxy-2-methyl-2-butenyl 4-diphosphate + 2 Reduced ferredoxin + 2 H+ <=> Isopentenyl diphosphate + 2 Oxidized ferredoxin + H2O (R05884, EC 1.17.7.4). Catalysed by 4-hydroxy-3-methylbut-2-en-1-yl diphosphate reductase: EKN56_14155.
8. Isopentenyl diphosphate <=> Dimethylallyl diphosphate. Reaction R01123. No gene is listed for this step.

[C10-C20 isoprenoid biosynthesis, bacteria (module M00364, partly present)]
1. Dimethylallyl diphosphate + Isopentenyl diphosphate => Geranyl diphosphate. Dimethylallyl diphosphate + Isopentenyl diphosphate <=> Diphosphate + Geranyl diphosphate (R01658, EC 2.5.1.1). Catalysed by farnesyl diphosphate synthase: ispA (EKN56_04515).
2. Geranyl diphosphate + Isopentenyl diphosphate => trans,trans-Farnesyl diphosphate. Geranyl diphosphate + Isopentenyl diphosphate <=> Diphosphate + trans,trans-Farnesyl diphosphate (R02003, EC 2.5.1.10). Catalysed by farnesyl diphosphate synthase: ispA.
3. trans,trans-Farnesyl diphosphate + Isopentenyl diphosphate => Geranylgeranyl diphosphate. Reaction R02061. No gene is listed for this step.

[Further reactions]
Acetyl-CoA <=> Acetoacetyl-CoA. 2 Acetyl-CoA <=> CoA + Acetoacetyl-CoA (R00238, EC 2.3.1.9). Catalysed by acetyl-CoA C-acetyltransferase: EKN56_15035, EKN56_18045, EKN56_01460.
trans-Anhydromevalonate 5-phosphate => Isopentenyl phosphate. trans-Anhydromevalonate 5-phosphate <=> Isopentenyl phosphate + CO2 (R12895, EC 4.1.1.126). Catalysed by flavin prenyltransferase: EKN56_06150.
1-Hydroxy-2-methyl-2-butenyl 4-diphosphate => Dimethylallyl diphosphate. Dimethylallyl diphosphate + 2 Oxidized ferredoxin + H2O <=> 1-Hydroxy-2-methyl-2-butenyl 4-diphosphate + 2 Reduced ferredoxin + 2 H+ (R08210, EC 1.17.7.4). Catalysed by 4-hydroxy-3-methylbut-2-en-1-yl diphosphate reductase: EKN56_14155.
trans,trans-Farnesyl diphosphate => di-trans,poly-cis-Undecaprenyl diphosphate. trans,trans-Farnesyl diphosphate + 8 Isopentenyl diphosphate <=> di-trans,poly-cis-Undecaprenyl diphosphate + 8 Diphosphate (R06447, EC 2.5.1.31). Catalysed by undecaprenyl diphosphate synthase: EKN56_04070.
trans,trans-Farnesyl diphosphate => all-trans-Octaprenyl diphosphate. trans,trans-Farnesyl diphosphate + 5 Isopentenyl diphosphate <=> all-trans-Octaprenyl diphosphate + 5 Diphosphate (R09248, EC 2.5.1.90). Catalysed by octaprenyl-diphosphate synthase: EKN56_01860.
